A KEGG organism pathway
Organism: Lacticaseibacillus zeae (Prokaryotes > Bacteria > Bacilli > Lacticaseibacillus)
Derived from the reference map by orthology, which does not show that the pathway is active here.

Reactions
* Acrylamide => Acrylic acid. Acrylic acid + Ammonia <=> Acrylamide + H2O (R05551, EC 3.5.1.4). Catalysed by amidase: KG087_10705.
* 3-Vinylcatechol => 2-Hydroxy-6-oxoocta-2,4,7-trienoate. 3-Vinylcatechol + Oxygen <=> 2-Hydroxy-6-oxoocta-2,4,7-trienoate (R05404, EC 1.13.11.2). Catalysed by catechol 2,3-dioxygenase: KG087_05565.
* 2-Phenylacetamide => Phenylacetic acid. 2-Phenylacetamide + H2O <=> Phenylacetic acid + Ammonia (R02540, EC 3.5.1.4). Catalysed by amidase: KG087_10705.

The pathway described above: Styrene degradation - Lacticaseibacillus zeae
KEGG pathway lze00643
Class: Metabolism > Xenobiotics biodegradation and metabolism
